Organism: Leucobacter luti. Proteins placed by automatic annotation (unreviewed entries).

Sub-pathway: L-histidine from 5-phospho-alpha-D-ribose 1-diphosphate
Step 1 of 9: ATP phosphoribosyltransferase (EC 2.4.2.17). Genes: hisG (EDF62_1877, A0A4R6S1Y0), hisG (EV139_2891, A0A4V6MBI0)
  1-(5-phospho-beta-D-ribosyl)-ATP + diphosphate = 5-phospho-alpha-D-ribose 1-diphosphate + ATP [RHEA:18473]
Step 2 of 9: phosphoribosyl-ATP diphosphatase (EC 3.6.1.31). Genes: hisE (EV139_2892, A0A4Q7TN60), hisE (EDF62_1878, A0A4R6S1Y4)
  1-(5-phospho-beta-D-ribosyl)-ATP + H2O = 1-(5-phospho-beta-D-ribosyl)-5'-AMP + diphosphate + H(+) [RHEA:22828]
Step 3 of 9: phosphoribosyl-AMP cyclohydrolase (EC 3.5.4.19); phosphoribosyl-ATP diphosphatase (EC 3.6.1.31). Genes: hisI (EV139_2889, A0A4Q7TMD7), hisI (EDF62_1875, A0A4R6S0A1)
  1-(5-phospho-beta-D-ribosyl)-5'-AMP + H2O = 1-(5-phospho-beta-D-ribosyl)-5-[(5-phospho-beta-D-ribosylamino)methylideneamino]imidazole-4-carboxamide [RHEA:20049]
  1-(5-phospho-beta-D-ribosyl)-ATP + H2O = 1-(5-phospho-beta-D-ribosyl)-5'-AMP + diphosphate + H(+) [RHEA:22828]
Step 4 of 9: 1-(5-phosphoribosyl)-5-[(5-phosphoribosylamino)methylideneamino]imidazole-4-carboxamide isomerase (EC 5.3.1.16). Genes: hisA (EV139_1881, A0A4Q7TU48), hisA (EDF62_0983, A0A4R6S5F0)
  1-(5-phospho-beta-D-ribosyl)-5-[(5-phospho-beta-D-ribosylamino)methylideneamino]imidazole-4-carboxamide = 5-[(5-phospho-1-deoxy-D-ribulos-1-ylimino)methylamino]-1-(5-phospho-beta-D-ribosyl)imidazole-4-carboxamide [RHEA:15469]
Step 5 of 9: imidazole glycerol-phosphate synthase (EC 4.3.2.10). Genes: hisF (EV139_2890, A0A4Q7TNM8), hisF (EDF62_1876, A0A4R6S0C8)
  5-[(5-phospho-1-deoxy-D-ribulos-1-ylimino)methylamino]-1-(5-phospho-beta-D-ribosyl)imidazole-4-carboxamide + L-glutamine = D-erythro-1-(imidazol-4-yl)glycerol 3-phosphate + 5-amino-1-(5-phospho-beta-D-ribosyl)imidazole-4-carboxamide + L-glutamate + H(+) [RHEA:24793]
Step 5 of 9: imidazole glycerol-phosphate synthase (EC 4.3.2.10); glutaminase (EC 3.5.1.2). Genes: hisH (EV139_1880, A0A4Q7TUN5), hisH (EDF62_0982, A0A4R6S4D6)
  5-[(5-phospho-1-deoxy-D-ribulos-1-ylimino)methylamino]-1-(5-phospho-beta-D-ribosyl)imidazole-4-carboxamide + L-glutamine = D-erythro-1-(imidazol-4-yl)glycerol 3-phosphate + 5-amino-1-(5-phospho-beta-D-ribosyl)imidazole-4-carboxamide + L-glutamate + H(+) [RHEA:24793]
  L-glutamine + H2O = L-glutamate + NH4(+) [RHEA:15889]
Step 6 of 9: imidazoleglycerol-phosphate dehydratase (EC 4.2.1.19). Genes: hisB (EV139_1879, A0A4Q7TXK0), hisB (EDF62_0981, A0A4R6S4J9)
  D-erythro-1-(imidazol-4-yl)glycerol 3-phosphate = 3-(imidazol-4-yl)-2-oxopropyl phosphate + H2O [RHEA:11040]
Step 7 of 9: histidinol-phosphate transaminase (EC 2.6.1.9). Genes: hisC (EDF62_0978, A0A4V3CYL4), hisC (EV139_1876, A0A4V6MCG2)
  L-histidinol phosphate + 2-oxoglutarate = 3-(imidazol-4-yl)-2-oxopropyl phosphate + L-glutamate [RHEA:23744]
Step 9 of 9: histidinol dehydrogenase (EC 1.1.1.23). Genes: hisD (EV139_2776, A0A4Q7TMU2), hisD (EDF62_1758, A0A4R6S029)
  L-histidinol + 2 NAD(+) + H2O = L-histidine + 2 NADH + 3 H(+) [RHEA:20641]

Not placed at a step:
Other members. Genes: EDF62_1952 (A0A4R6RXR5)

Pathway: L-histidine biosynthesis (amino-acid biosynthesis) in Leucobacter luti.
